MapMan bin: Chromatin organisation > DNA methylation > RNA-independent DNA methylation > ASI1-AIPP1-EDM2 chromatin silencing regulator complex
Species: Aquilegia oxysepala
Database: MapMan bin assignment (PLAZA 5.0)
Identifier: 12.5.2.5
Parent bin: Chromatin organisation > DNA methylation > RNA-independent DNA methylation
Child terms with annotated genes: Chromatin organisation > DNA methylation > RNA-independent DNA methylation > ASI1-AIPP1-EDM2 chromatin silencing regulator complex > component ASI1/IBM2 (2); Chromatin organisation > DNA methylation > RNA-independent DNA methylation > ASI1-AIPP1-EDM2 chromatin silencing regulator complex > component AIPP1/EDM3 (3); Chromatin organisation > DNA methylation > RNA-independent DNA methylation > ASI1-AIPP1-EDM2 chromatin silencing regulator complex > component EDM2 (2)

Chromatin organisation > DNA methylation > RNA-independent DNA methylation > ASI1-AIPP1-EDM2 chromatin silencing regulator complex > component ASI1/IBM2 (2):
Aqoxy7G00228, Aqoxy7G01990

Chromatin organisation > DNA methylation > RNA-independent DNA methylation > ASI1-AIPP1-EDM2 chromatin silencing regulator complex > component AIPP1/EDM3 (3):
Aqoxy7G02974, Aqoxy285s002, Aqoxy7G02681

Chromatin organisation > DNA methylation > RNA-independent DNA methylation > ASI1-AIPP1-EDM2 chromatin silencing regulator complex > component EDM2 (2):
Aqoxy7G01021, Aqoxy7G01880
